Membrane Metabolism in Porphyrobacter donghaensis DSM 16220
Subsystem of EMBL GEMs Porphyrobacter donghaensis DSM 16220, a genome-scale metabolic model of Porphyrobacter donghaensis DSM 16220. It holds 11 reactions and 1 gene.
The model file names no subsystems; reactions are grouped by the subsystem or pathway that their identifiers have in BiGG, VMH, KEGG or MetaCyc, so a group may be only a fragment of its pathway.

1. FASm220
   3 H+ + (S)-Methylmalonyl-CoA + 2 Nicotinamide adenine dinucleotide phosphate - reduced + Arachidic acid -> CO2 + Coenzyme A + H2O + 2 Nicotinamide adenine dinucleotide phosphate + Methyl behenic acid  (cytosol)
   Genes: WP_086606630.1

2. FASm240
   3 H+ + (S)-Methylmalonyl-CoA + 2 Nicotinamide adenine dinucleotide phosphate - reduced + Methyl behenic acid -> CO2 + Coenzyme A + H2O + 2 Nicotinamide adenine dinucleotide phosphate + Dimethyl lignoceric acid  (cytosol)
   Genes: WP_086606630.1

3. FASm260
   3 H+ + (S)-Methylmalonyl-CoA + 2 Nicotinamide adenine dinucleotide phosphate - reduced + Dimethyl lignoceric acid -> CO2 + Coenzyme A + H2O + 2 Nicotinamide adenine dinucleotide phosphate + Tri-methyl hexacosanoate  (cytosol)
   Genes: WP_086606630.1

4. FASm280
   3 H+ + (S)-Methylmalonyl-CoA + 2 Nicotinamide adenine dinucleotide phosphate - reduced + Tri-methyl hexacosanoate -> CO2 + Coenzyme A + H2O + 2 Nicotinamide adenine dinucleotide phosphate + Tetra-methyl octacosanoate  (cytosol)
   Genes: WP_086606630.1

5. PDIMAS
   2 H+ + 2 Tetra-methyl octacosanoate + Phthiocerol A -> 2 H2O + Phthiocerol dimycocerosate A (Mtb)  (cytosol)

6. GGLUCT2
   5 L Glutamyl L alanine -> L-Alanine + 5-Oxoproline  (cytosol)

7. ARACHTA
   Acyl carrier protein + Arachidyl coenzyme A <-> Coenzyme A + Eicosanoyl-ACP (n-C20:0)  (cytosol)

8. PREPTHS
   14 H+ + 2 Malonyl-CoA + 2 (S)-Methylmalonyl-CoA + 10 Nicotinamide adenine dinucleotide phosphate - reduced + Eicosanoyl-ACP (n-C20:0) -> 2 CO2 + 4 Coenzyme A + 5 H2O + 10 Nicotinamide adenine dinucleotide phosphate + Phthiocerol precursor bound ACP  (cytosol)

9. PREPHACPH
   H2O + Phthiocerol precursor bound ACP -> Acyl carrier protein + H+ + Phthiocerol precursor  (cytosol)

10. PHTHDLS
   H+ + Phthiocerol precursor -> CO2 + Phthiodolone  (cytosol)

11. PHTHS
   S-Adenosyl-L-methionine + Nicotinamide adenine dinucleotide phosphate - reduced + Phthiodolone -> S-Adenosyl-L-homocysteine + Nicotinamide adenine dinucleotide phosphate + Phthiocerol A  (cytosol)